One subsystem of Gut microbiome atlas model msp_1055, a genome-scale metabolic model of unclassified Roseburia (metagenomic species pangenome msp_1055): 22 reactions.
The model file names no subsystems; reactions are grouped by the subsystem or pathway that their identifiers have in BiGG, VMH, KEGG or MetaCyc, so a group may be only a fragment of its pathway.

1. Acetyl-CoA:carbon-dioxide ligase (ADP-forming), EC 6.4.1.2
   ATP + Acetyl-CoA + H2CO3 ⇌ ADP + Phosphate + H+ + Malonyl-CoA  (cytosol)

2. (3R)-3-Hydroxybutanoyl-[acyl-carrier protein]:NADP+ oxidoreductase, EC 1.1.1.100, 2.3.1.85, 2.3.1.86
   NADP + (R)-3-Hydroxybutanoyl-[acyl-carrier protein] ⇌ NADPH + H+ + Acetoacetyl-ACP  (cytosol)

3. Octanoyl-[acyl-carrier protein]:malonyl-[acyl-carrier-protein], EC 2.3.1.41, 2.3.1.85, 2.3.1.86, 2.3.1.179, 2.3.1.180
   H+ + Octanoyl-ACP + Malonyl-acyl-carrierprotein- → CO2 + 3-oxodecanoyl-acp + ACP  (cytosol)

4. (3R)-3-Hydroxydecanoyl-[acyl-carrier-protein]:NADP+ oxidoreductase, EC 1.1.1.100, 2.3.1.85, 2.3.1.86
   NADPH + H+ + 3-oxodecanoyl-acp → NADP + (R)-3-Hydroxydecanoyl-[acyl-carrier protein]  (cytosol)

5. Tetradecanoyl-[acyl-carrier protein]:malonyl-[acyl-carrier-protein], EC 2.3.1.41, 2.3.1.85, 2.3.1.86, 2.3.1.179, 2.3.1.180
   H+ + Myristoyl-ACP + Malonyl-acyl-carrierprotein- → CO2 + 3-oxohexadecanoyl-acp + ACP  (cytosol)

6. (3R)-3-Hydroxypalmitoyl-[acyl-carrier-protein]:NADP+ oxidoreductase, EC 1.1.1.100, 2.3.1.85, 2.3.1.86
   NADPH + H+ + 3-oxohexadecanoyl-acp → NADP + R-3-hydroxypalmitoyl-acyl-carrierprotein-  (cytosol)

7. dodecanoyl-[acyl-carrier-protein]:malonyl-[acyl-carrier-protein], EC 2.3.1.41, 2.3.1.85, 2.3.1.86, 2.3.1.179, 2.3.1.180
   H+ + Dodecanoyl-ACP + Malonyl-acyl-carrierprotein- → CO2 + 3-oxotetradecanoyl-acp + ACP  (cytosol)

8. (3R)-3-Hydroxytetradecanoyl-[acyl-carrier-protein]:NADP+, EC 1.1.1.100, 2.3.1.85, 2.3.1.86
   NADPH + H+ + 3-oxotetradecanoyl-acp → NADP + HMA  (cytosol)

9. butyryl-[acyl-carrier protein]:malonyl-[acyl-carrier-protein], EC 2.3.1.41, 2.3.1.85, 2.3.1.86, 2.3.1.179, 2.3.1.180
   H+ + Butyryl-ACP + Malonyl-acyl-carrierprotein- → CO2 + 3-Oxohexanoyl-[acp] + ACP  (cytosol)

10. (3R)-3-Hydroxyhexanoyl-[acyl-carrier-protein]:NADP+ oxidoreductase, EC 1.1.1.100, 2.3.1.85, 2.3.1.86
   NADPH + H+ + 3-Oxohexanoyl-[acp] → NADP + D-3-Hydroxyhexanoyl-[acp]  (cytosol)

11. Acyl-[acyl-carrier-protein]:malonyl-[acyl-carrier-protein], EC 2.3.1.41, 2.3.1.85, 2.3.1.86, 2.3.1.179, 2.3.1.180
   H+ + Malonyl-acyl-carrierprotein- + Acetyl-ACP → CO2 + Acetoacetyl-ACP + ACP  (cytosol)

12. Decanoyl-[acyl-carrier protein]:malonyl-[acyl-carrier-protein], EC 2.3.1.41, 2.3.1.85, 2.3.1.86, 2.3.1.179, 2.3.1.180
   H+ + Decanoyl-ACP + Malonyl-acyl-carrierprotein- → CO2 + 3-oxododecanoyl-acp + ACP  (cytosol)

13. (3R)-3-Hydroxydodecanoyl-[acyl-carrier-protein]:NADP+ oxidoreductase, EC 1.1.1.100, 2.3.1.85, 2.3.1.86
   NADPH + H+ + 3-oxododecanoyl-acp → NADP + D-3-Hydroxydodecanoyl-[acp]  (cytosol)

14. hexanoyl-[acyl-carrier protein]:malonyl-[acyl-carrier-protein], EC 2.3.1.41, 2.3.1.85, 2.3.1.86, 2.3.1.179, 2.3.1.180
   H+ + Hexanoyl-ACP + Malonyl-acyl-carrierprotein- → CO2 + 3-oxooctanoyl-acp + ACP  (cytosol)

15. (3R)-3-Hydroxyoctanoyl-[acyl-carrier-protein]:NADP+ oxidoreductase, EC 1.1.1.100, 2.3.1.85, 2.3.1.86
   NADPH + H+ + 3-oxooctanoyl-acp → NADP + (R)-3-Hydroxyoctanoyl-[acyl-carrier protein]  (cytosol)

16. Oleoyl-[acyl-carrier-protein] hydrolase, EC 2.3.1.85, 3.1.2.14
   H2O + hexadecanoyl-acp → H+ + Palmitate + ACP  (cytosol)

17. Dodecanoyl-[acyl-carrier-protein] hydrolase, EC 3.1.2.21, 3.1.2.14
   H2O + Dodecanoyl-ACP → H+ + ddca + ACP  (cytosol)

18. 3oxoacyl-acp reductase (c18:0), EC 1.1.1.100
   NADPH + H+ + 3-Oxostearoyl-[acp] → NADP + 3-Hydroxystearoyl-[acp]  (cytosol)

19. fatty-acyl-ACP hydrolase, EC 3.1.2.14, 3.1.2.-
   H2O + Decanoyl-ACP → H+ + Decanoate + ACP  (cytosol)

20. fatty-acyl-ACP hydrolase, EC 3.1.2.14
   H2O + Myristoyl-ACP → H+ + Myristic acid + ACP  (cytosol)

21. fatty-acyl-ACP hydrolase, EC 3.1.2.14, 3.1.2.-
   H2O + Octanoyl-ACP → H+ + octanoate + ACP  (cytosol)

22. fatty-acyl-ACP hydrolase, EC 3.1.2.14
   H2O + Octadecanoyl-ACP → H+ + ocdca + ACP  (cytosol)

Subsystem: Fatty acid biosynthesis